Organism: Aeromonas diversa CDC 2478-85. Proteins placed by automatic annotation (unreviewed entries).

Sub-pathway: 7,8-diaminononanoate from 8-amino-7-oxononanoate (SAM route)
Step 1 of 1: adenosylmethionine--8-amino-7-oxononanoate transaminase (EC 2.6.1.62). Genes: bioA (G114_02034, N9VQ84)
  (8S)-8-amino-7-oxononanoate + S-adenosyl-L-methionine = S-adenosyl-4-methylsulfanyl-2-oxobutanoate + (7R,8S)-7,8-diammoniononanoate [RHEA:16861]

Sub-pathway: biotin from 7,8-diaminononanoate
Step 1 of 2: dethiobiotin synthase (EC 6.3.3.3). Genes: bioD (G114_02054, N9U533)
  (7R,8S)-7,8-diammoniononanoate + CO2 + ATP = (4R,5S)-dethiobiotin + ADP + phosphate + 3 H(+) [RHEA:15805]
Step 2 of 2: biotin synthase (EC 2.8.1.6). Genes: bioB (G114_02039, N9VE24)
  (4R,5S)-dethiobiotin + (sulfur carrier)-SH + 2 reduced [2Fe-2S]-[ferredoxin] + 2 S-adenosyl-L-methionine = (sulfur carrier)-H + biotin + 2 5'-deoxyadenosine + 2 L-methionine + 2 oxidized [2Fe-2S]-[ferredoxin] [RHEA:22060]

Not placed at a step:
Member: malonyl-[acyl-carrier protein] O-methyltransferase (EC 2.1.1.197). Genes: bioC (G114_02049, N9U558)
  malonyl-[ACP] + S-adenosyl-L-methionine = malonyl-[ACP] methyl ester + S-adenosyl-L-homocysteine [RHEA:17105]
Member: 8-amino-7-oxononanoate synthase (EC 2.3.1.47). Genes: bioF (G114_02044, N9VPL2)
  6-carboxyhexanoyl-[ACP] + L-alanine + H(+) = (8S)-8-amino-7-oxononanoate + holo-[ACP] + CO2 [RHEA:42288]
Member: pimeloyl-[acyl-carrier protein] methyl ester esterase (EC 3.1.1.85). Genes: bioH (G114_11736, N9VJZ9)
  6-carboxyhexanoyl-[ACP] methyl ester + H2O = 6-carboxyhexanoyl-[ACP] + methanol + H(+) [RHEA:42700]

Pathway: biotin biosynthesis (cofactor biosynthesis) in Aeromonas diversa CDC 2478-85.
